A KEGG organism pathway
Organism: Paragemmobacter aquarius (Prokaryotes > Bacteria > Alphaproteobacteria > Paragemmobacter)
Projected from a reference pathway through KEGG orthologs, so not all of it need apply to this organism.

Genes
  HYN69_18365: colanic acid biosynthesis glycosyltransferase WcaI [K03208]
  HYN69_18350: hypothetical protein [K13683; EC 2.4.-.-]
  HYN69_02905: hypothetical protein [K19290; EC 2.4.1.33]
  cysE (HYN69_10870): serine O-acetyltransferase [K00640; EC 2.3.1.30]
  HYN69_18725: hypothetical protein [K16566]
  HYN69_18730: succinoglycan biosynthesis protein exoa [K16557; EC 2.4.-.-]
  HYN69_18735: glycosyl transferase family 1 [K16558; EC 2.-.-.-]
  HYN69_18690: glycosyltransferase [K16556; EC 2.4.-.-]
  HYN69_18685: glycosyl transferase [K16555; EC 2.4.-.-]

The pathway described above: Exopolysaccharide biosynthesis - Paragemmobacter aquarius
KEGG pathway geh00543
Class: Metabolism > Glycan biosynthesis and metabolism
